L-lysine degradation via saccharopine pathway in Lampropedia aestuarii

Class: Amino-acid degradation. Proteins placed by automatic annotation (unreviewed entries).

Sub-pathway: glutaryl-CoA from L-lysine
Step 6 of 6: dihydrolipoyllysine-residue succinyltransferase (EC 2.3.1.61). Genes: odhB (E8K88_04345, A0A4V3YXI2)
  N(6)-[(R)-dihydrolipoyl]-L-lysyl-[protein] + succinyl-CoA = N(6)-[(R)-S(8)-succinyldihydrolipoyl]-L-lysyl-[protein] + CoA [RHEA:15213]
